2518605.3 (emmamglass/ProbioticsAndWomensHealth): Carotenoid biosynthesis
Organism: Segatella hominis
5 reactions and 1 gene.
The model file names no subsystems; reactions are grouped by the subsystem or pathway that their identifiers have in BiGG, VMH, KEGG or MetaCyc, so a group may be only a fragment of its pathway.
Gene identifiers with a prefix, such as suam:BOO69_19420, appear to be sequence matches in KEGG and can belong to other species.

reaction | equation | compartment | EC | gene rule | PMID
rxn07352_c: S-Adenosyl-L-Methionine:Demethylspheroidene O-Methyltransferase | 3,4-Dehydrorhodopin + S-Adenosyl-L-methionine <-> Anhydrorhodovibrin + S-Adenosyl-homocysteine + H+ | cytosol | 2.1.1.-, 2.1.1.210 | suam:BOO69_19420 | -
rxn07355_c: S-Adenosyl-L-Methionine:Demethylspheroidene O-Methyltransferase | Hydroxyspirilloxanthin + S-Adenosyl-L-methionine <-> Spirilloxanthin + S-Adenosyl-homocysteine + H+ | cytosol | 2.1.1.-, 2.1.1.210 | suam:BOO69_19420 | -
rxn07358_c: S-Adenosyl-L-Methionine:Demethylspheroidene O-Methyltransferase | Rhodopin + S-Adenosyl-L-methionine <-> 3,4-Dihydroanhydrorhodovibrin + S-Adenosyl-homocysteine + H+ | cytosol | 2.1.1.210 | suam:BOO69_19420 | -
rxn07360_c: S-Adenosyl-L-Methionine:Demethylspheroidene O-Methyltransferase | 3',4'-Dihydrorhodovibrin + S-Adenosyl-L-methionine <-> 3,4,3',4'-Tetrahydrospirilloxanthin + S-Adenosyl-homocysteine + H+ | cytosol | 2.1.1.210 | suam:BOO69_19420 | -
rxn07366_c: S-Adenosyl-L-Methionine:Demethylspheroidene O-Methyltransferase | Demethylspheroidene + S-Adenosyl-L-methionine <-> Spheroidene + S-Adenosyl-homocysteine + H+ | cytosol | 2.1.1.210 | suam:BOO69_19420 | -